Organism: Paenibacillus algicola. Proteins placed by automatic annotation (unreviewed entries).

Sub-pathway: D-glyceraldehyde 3-phosphate and glycerone phosphate from D-glucose
Step 2 of 4: glucose-6-phosphate isomerase (EC 5.3.1.9). Genes: pgi (E6C60_3250, A0A4P8XQG6)
  alpha-D-glucose 6-phosphate = beta-D-fructose 6-phosphate [RHEA:11816]
Step 3 of 4: 6-phosphofructokinase (EC 2.7.1.11). Genes: pfkA (E6C60_2776, A0A4P8XLV3)
  beta-D-fructose 6-phosphate + ATP = beta-D-fructose 1,6-bisphosphate + ADP + H(+) [RHEA:16109]

Sub-pathway: D-glyceraldehyde 3-phosphate from glycerone phosphate
Step 1 of 1: triose-phosphate isomerase (EC 5.3.1.1). Genes: tpiA (E6C60_0197, A0A4P8XFR0)
  D-glyceraldehyde 3-phosphate = dihydroxyacetone phosphate [RHEA:18585]

Sub-pathway: pyruvate from D-glyceraldehyde 3-phosphate
Step 2 of 5: phosphoglycerate kinase (EC 2.7.2.3). Genes: pgk (E6C60_0196, A0A4P8XEZ0)
  (2R)-3-phosphoglycerate + ATP = (2R)-3-phospho-glyceroyl phosphate + ADP [RHEA:14801]
Step 3 of 5: phosphoglycerate mutase (2,3-diphosphoglycerate-dependent) (EC 5.4.2.11); phosphoglycerate mutase (2,3-diphosphoglycerate-independent) (EC 5.4.2.12). Genes: gpmI (E6C60_0198, A0A4V1G3E6)
  (2R)-2-phosphoglycerate = (2R)-3-phosphoglycerate [RHEA:15901]
Step 4 of 5: phosphopyruvate hydratase (EC 4.2.1.11). Genes: eno (E6C60_0199, A0A4P8XF10)
  (2R)-2-phosphoglycerate = phosphoenolpyruvate + H2O [RHEA:10164]
Step 5 of 5: pyruvate kinase (EC 2.7.1.40). Genes: E6C60_2861 (A0A4P8XLC2)
  pyruvate + ATP = phosphoenolpyruvate + ADP + H(+) [RHEA:18157]

Pathway: glycolysis (carbohydrate degradation) in Paenibacillus algicola.
